A KEGG organism pathway
Organism: Liquorilactobacillus mali (Prokaryotes > Bacteria > Bacilli > Liquorilactobacillus)
The steps and any description are KEGG's general ones. This genome's genes are matched to them by orthology.
Only part of this genome's gene assignments is listed here.

Reactions
  Phenylpyruvate <=> L-Phenylalanine. L-Phenylalanine + 2-Oxoglutarate <=> Phenylpyruvate + L-Glutamate (R00694, EC 2.6.1.1, 2.6.1.9). Catalysed by aspartate aminotransferase: LM596_04555; histidinol-phosphate aminotransferase: hisC (LM596_08785), hisC (LM596_09260).
  D-Phenylalanine <=> Phenylpyruvate. D-Phenylalanine + 2-Oxoglutarate <=> Phenylpyruvate + D-Glutamate (R01582, EC 2.6.1.21). Catalysed by D-alanine transaminase: dat (LM596_05670).
  2-Phenylacetamide => Phenylacetic acid. 2-Phenylacetamide + H2O <=> Phenylacetic acid + Ammonia (R02540, EC 3.5.1.4). Catalysed by amidase: LM596_01410.
  Phenylethyl alcohol <=> Phenylacetaldehyde. Phenylethyl alcohol + NAD+ <=> Phenylacetaldehyde + NADH + H+ (R02611, EC 1.1.1.90). Catalysed by aryl-alcohol dehydrogenase: LM596_11060.

The pathway described above: Phenylalanine metabolism - Liquorilactobacillus mali
KEGG pathway lmal00360
Class: Metabolism > Amino acid metabolism
